Cell cycle organisation > organelle division > plastid division > thylakoid integrity regulatory factor (FZL)
Zostera marina, MapMan bin assignment (PLAZA 5.0)

Identifier: 13.6.1.7
Parent bin: Cell cycle organisation > organelle division > plastid division

Genes assigned to this bin (1):
- Zosma03g18210
